Sphingolipid metabolism in Magnusiomyces paraingens

Class: Lipid metabolism. Proteins placed by automatic annotation (unreviewed entries).

Member: 3-dehydrosphinganine reductase (EC 1.1.1.102). Genes: SAPINGB_P004585 (A0A5E8C2P7)
  sphinganine + NADP(+) = 3-oxosphinganine + NADPH + H(+) [RHEA:22640]
Member: sphingolipid 8-(E)-desaturase (EC 1.14.19.18). Genes: SAPINGB_P000149 (A0A5E8AYN0)
  an N-acylsphing-4-enine + 2 Fe(II)-[cytochrome b5] + O2 + 2 H(+) = a (4E,8E)-4-sphinga-4,8-dienine ceramide + 2 Fe(III)-[cytochrome b5] + 2 H2O [RHEA:46280]
Member: sphingolipid 4-desaturase (EC 1.14.19.17). Genes: SAPINGB_P001066 (A0A5E8BA08)
  an N-acylsphinganine + 2 Fe(II)-[cytochrome b5] + O2 + 2 H(+) = an N-acylsphing-4-enine + 2 Fe(III)-[cytochrome b5] + 2 H2O [RHEA:46544]
Other members. Genes: SAPINGB_P005074 (A0A5E8C0R8)
